Organism: Struthio camelus australis. Proteins placed by automatic annotation (unreviewed entries).

Sub-pathway: kynurenate from L-kynurenine
Step 1 of 2: kynurenine--oxoglutarate transaminase (EC 2.6.1.7); cysteine-S-conjugate beta-lyase (EC 4.4.1.13); kynurenine--glyoxylate transaminase (EC 2.6.1.63). Genes: N308_10961 (A0A093HUC5)
  L-kynurenine + 2-oxoglutarate = kynurenate + L-glutamate + H2O [RHEA:65560]
  an S-substituted L-cysteine + H2O = a thiol + pyruvate + NH4(+) [RHEA:18121]
  L-kynurenine + glyoxylate = kynurenate + glycine + H2O [RHEA:65896]
  3-hydroxy-L-kynurenine + glyoxylate = xanthurenate + glycine + H2O [RHEA:65900]

Pathway: L-kynurenine degradation (amino-acid degradation) in Struthio camelus australis.
